# Lipid metabolism > fatty acid metabolism > mitochondrial fatty acid synthase (mtFAS) system > acyl carrier protein (mtACP)

Organism: Physcomitrium patens
Source: MapMan bin assignment (MapMan store resource 542)

Genes assigned to this bin (5):
pp3c13_14790v3.1, pp3c20_7570v3.1, pp3c23_19250v3.1, pp3c24_18560v3.1, pp3c24_6630v3.1

Identifier: 5.1.5.1
Parent bin: Lipid metabolism > fatty acid metabolism > mitochondrial fatty acid synthase (mtFAS) system
